Organism: Mus musculus (translated from human by orthology)
Evidence: text mining, prediction, high-throughput screens or automatic expansion of pathway diagrams; not curated as such by hand

Text-mined or predicted regulation:
Arnt (Aryl hydrocarbon receptor nuclear translocator) induces transcription of [this gene product] [ExTRI; PMID 8647831]
Cebpb (CCAAT/enhancer-binding protein beta) induces transcription of [this gene product] [GEREDB; PMID 19723873]
Elk3 (ETS domain-containing protein Elk-3) induces transcription of [this gene product] [ExTRI; PMID 20432469]
Gli2 (Transcription activator GLI2) represses transcription of [this gene product] [TFactS, DoRothEA confidence D; PMID 14691458]
Hey2 (Hairy/enhancer-of-split related with YRPW motif protein 2) induces transcription of [this gene product] [ExTRI; PMID 22079635]
Myc (Myc proto-oncogene protein) induces transcription of [this gene product] [ExTRI; PMID 21098706]
Ssrp1 (FACT complex subunit SSRP1) induces transcription of [this gene product] [ExTRI; PMID 19935709]
Zfp362 induces transcription of [this gene product] [ExTRI; PMID 16054593]
Transcription factors without a cited paper, each regulates transcription of [this gene product]: Batf, Bcl11a, Ebf1, Ep300, Irf4, Jund, Mef2c, Nfkb1, Pax5, Rad21, Sp1, Spi1, Srf, Tcf12 [ENCODE-distal]; Gata2, Gata3 [PAZAR, DoRothEA confidence D]

Target: Mmp10
Identifier: O55123
Protein name: Stromelysin-2